Oxidative phosphorylation in Pseudofrankia inefficax

Class: Energy metabolism. Proteins placed by automatic annotation (unreviewed entries).

Member: cytochrome-c oxidase (EC 7.1.1.9). Genes: FraEuI1c_1788 (E3JBH2)
  4 Fe(II)-[cytochrome c] + O2 + 8 H(+)(in) = 4 Fe(III)-[cytochrome c] + 2 H2O + 4 H(+)(out) [RHEA:11436]
